Cell wall organisation > pectin > modification and degradation > polygalacturonase activities > polygalacturonase (QRT3)
Avicennia marina, MapMan bin assignment (PLAZA 5.0)

Identifier: 21.3.5.1.2
Parent bin: Cell wall organisation > pectin > modification and degradation > polygalacturonase activities

Genes assigned to this bin (2):
- MSTRG.16367
- MSTRG.7606
